Pathway: IgSF CAM signaling - Rhododendron vialii
KEGG pathway rvl04517
Organism: Rhododendron vialii (Eukaryotes > Plants > Eudicots > Heath family)
Genes are placed on KEGG's reference pathway by orthology. The organism may not use every step.

Genes:
  131303355: tubulin alpha-1 chain-like isoform X1 [K07374]
  131304439: tubulin alpha-5 chain-like [K07374]
  131307826: tubulin alpha-3 chain [K07374]
  131315342: tubulin alpha-5 chain [K07374]
  131324446: tubulin alpha-5 chain-like [K07374]
  131327998: tubulin alpha-3 chain-like [K07374]
  131335075: tubulin alpha chain [K07374]
  131335647: tubulin alpha chain-like [K07374]
  131309746: tubulin beta chain-like [K07375]
  131312961: tubulin beta chain [K07375]
  131314378: tubulin beta-2 chain [K07375]
  131315624: tubulin beta-2 chain-like [K07375]
  131319597: tubulin beta-1 chain [K07375]
  131322226: tubulin beta-5 chain [K07375]
  131325051: tubulin beta-2 chain [K07375]
  131330165: tubulin beta chain-like [K07375]
  131332395: tubulin beta-2 chain [K07375]
  131332396: tubulin beta chain-like [K07375]
  131334466: tubulin beta chain-like [K07375]
  131300573: uncharacterized protein LOC131300573 [K10418]
  131301852: uncharacterized protein LOC131301852 [K10418]
  131302660: uncharacterized protein LOC131302660 [K10418]
  131302754: uncharacterized protein LOC131302754 [K10418]
  131309849: dynein light chain 1, cytoplasmic-like [K10418]
  131323295: uncharacterized protein LOC131323295 isoform X1 [K10418]
  131324528: uncharacterized protein LOC131324528 [K10418]
  131324791: uncharacterized protein LOC131324791 [K10418]
  131329221: uncharacterized protein LOC131329221 [K10418]
  131298116: rac-like GTP-binding protein ARAC8 [K04392]
  131298357: rac-like GTP-binding protein RHO1 isoform X1 [K04392]
  131302563: rac-like GTP-binding protein RHO1 [K04392]
  131306747: rac-like GTP-binding protein 5 [K04392]
  131313275: rac-like GTP-binding protein RAC13 isoform X1 [K04392]
  131320149: rac-like GTP-binding protein ARAC7 [K04392]
  131321732: rac-like GTP-binding protein RAC2 [K04392]
  131325040: rac-like GTP-binding protein ARAC7 [K04392]
  131327158: rac-like GTP-binding protein 5 [K04392]
  131329556: rac-like GTP-binding protein 5 [K04392]
  131331834: rac-like GTP-binding protein RAC2 [K04392]
  131325826: shaggy-related protein kinase kappa isoform X1 [K03083; EC 2.7.11.26]
  131336030: actin-related protein 2 [K17260]
  131310000: actin-related protein 3 [K18584]
  131329990: actin-related protein 2/3 complex subunit 1A-like isoform X1 [K05757]
  131313335: actin-related protein 2/3 complex subunit 2A isoform X1 [K05758]
  131315946: actin-related protein 2/3 complex subunit 2B [K05758]
  131299881: actin-related protein 2/3 complex subunit 3 [K05756]
  131299452: actin-related protein 2/3 complex subunit 4 isoform X1 [K05755]
  131331793: actin-related protein 2/3 complex subunit 5A [K05754]
  131320144: mitogen-activated protein kinase homolog NTF6 [K04371; EC 2.7.11.24]
  131319473: 3-phosphoinositide-dependent protein kinase 2-like [K06276; EC 2.7.11.1]
  131320898: uncharacterized protein LOC131320898 isoform X1 [K06085]
  131327031: mitogen-activated protein kinase kinase 6 [K04368; EC 2.7.12.2]
